A KEGG organism pathway
Organism: Talaromyces marneffei (Eukaryotes > Fungi > Ascomycetes > Eurotiomycetes)
Derived from the reference map by orthology, which does not show that the pathway is active here.

## Reaction sequence 1
(1) L-Glutamate => N-Acetyl-L-glutamate. Acetyl-CoA + L-Glutamate <=> CoA + N-Acetyl-L-glutamate (R00259, EC 2.3.1.1). Catalysed by amino-acid N-acetyltransferase: EYB26_003609; glutamate N-acetyltransferase / amino-acid N-acetyltransferase: EYB26_004431.
(2) N-Acetyl-L-glutamate => N-Acetyl-L-glutamate 5-phosphate. ATP + N-Acetyl-L-glutamate <=> ADP + N-Acetyl-L-glutamate 5-phosphate (R02649, EC 2.7.2.8). Catalysed by N-acetyl-gamma-glutamyl-phosphate reductase / acetylglutamate kinase: EYB26_007258.
(3) N-Acetyl-L-glutamate 5-phosphate => N-Acetyl-L-glutamate 5-semialdehyde. N-Acetyl-L-glutamate 5-semialdehyde + Orthophosphate + NADP+ <=> N-Acetyl-L-glutamate 5-phosphate + NADPH + H+ (R03443, EC 1.2.1.38). Catalysed by N-acetyl-gamma-glutamyl-phosphate reductase / acetylglutamate kinase: EYB26_007258.
(4) N-Acetyl-L-glutamate 5-semialdehyde => N-Acetylornithine. N-Acetylornithine + 2-Oxoglutarate <=> N-Acetyl-L-glutamate 5-semialdehyde + L-Glutamate (R02283, EC 2.6.1.11). Catalysed by acetylornithine aminotransferase: EYB26_007294.
(5) N-Acetylornithine => L-Ornithine. N-Acetylornithine + H2O <=> Acetate + L-Ornithine (R00669, EC 3.5.1.16). Catalysed by acetylornithine deacetylase: EYB26_007158. Alternatively: N-Acetylornithine + L-Glutamate <=> L-Ornithine + N-Acetyl-L-glutamate (R02282, EC 2.3.1.35). Catalysed by glutamate N-acetyltransferase / amino-acid N-acetyltransferase: EYB26_004431.

## Reaction sequence 2
(1) Carbamoyl phosphate + L-Ornithine => L-Citrulline. Carbamoyl phosphate + L-Ornithine <=> Orthophosphate + L-Citrulline (R01398, EC 2.1.3.3). Catalysed by ornithine carbamoyltransferase: EYB26_001167.
(2) L-Citrulline + L-Aspartate => N-(L-Arginino)succinate. ATP + L-Citrulline + L-Aspartate <=> AMP + Diphosphate + N-(L-Arginino)succinate (R01954, EC 6.3.4.5). Catalysed by argininosuccinate synthase: EYB26_007446.
(3) N-(L-Arginino)succinate => L-Arginine + Fumarate. N-(L-Arginino)succinate <=> Fumarate + L-Arginine (R01086, EC 4.3.2.1). Catalysed by argininosuccinate lyase: EYB26_009906.

## Reaction sequence 3 (genes listed for only part of it)
(1) Ammonia => L-Glutamine. ATP + L-Glutamate + Ammonia <=> ADP + Orthophosphate + L-Glutamine (R00253, EC 6.3.1.2). Catalysed by glutamine synthetase: EYB26_004113, EYB26_007471, EYB26_000557.
(2) L-Glutamine => Carbamoyl phosphate. 2 ATP + L-Glutamine + HCO3- + H2O <=> 2 ADP + Orthophosphate + L-Glutamate + Carbamoyl phosphate (R00575, EC 6.3.5.5). Catalysed by carbamoyl-phosphate synthase large subunit: EYB26_007678; carbamoyl-phosphate synthase / aspartate carbamoyltransferase: EYB26_008391.
(3) Carbamoyl phosphate => L-Citrulline. Reaction R01398 (EYB26_001167), as in step 1 of reaction sequence 2.
(4) L-Citrulline => N-(L-Arginino)succinate. Reaction R01954 (EYB26_007446), as in step 2 of reaction sequence 2.
(5) N-(L-Arginino)succinate => L-Arginine. Reaction R01086 (EYB26_009906), as in step 3 of reaction sequence 2.
(6) L-Arginine => CO2 + Ammonia. Reaction R13308. No gene is listed for this step.

## Further reactions
  N-Acetyl-L-citrulline => L-Citrulline. N-Acetyl-L-citrulline + H2O <=> Acetate + L-Citrulline (R09107, EC 3.5.1.16). Catalysed by acetylornithine deacetylase: EYB26_007158.
  L-Arginine => L-Ornithine + Urea. L-Arginine + H2O <=> L-Ornithine + Urea (R00551, EC 3.5.3.1). Catalysed by arginase: EYB26_000382.
  L-Glutamate <=> Ammonia. L-Glutamate + NAD+ + H2O <=> 2-Oxoglutarate + Ammonia + NADH + H+ (R00243, EC 1.4.1.2). Catalysed by glutamate dehydrogenase: EYB26_001330.
  L-Glutamate <=> Ammonia. L-Glutamate + NADP+ + H2O <=> 2-Oxoglutarate + Ammonia + NADPH + H+ (R00248, EC 1.4.1.4). Catalysed by glutamate dehydrogenase (NADP+): EYB26_001244.
  L-Glutamine => Ammonia. L-Glutamine + H2O <=> L-Glutamate + Ammonia (R00256, EC 6.3.5.5). Catalysed by carbamoyl-phosphate synthase large subunit: EYB26_007678; carbamoyl-phosphate synthase / aspartate carbamoyltransferase: EYB26_008391.
  Urea <=> Urea-1-carboxylate. ATP + Urea + HCO3- <=> ADP + Orthophosphate + Urea-1-carboxylate (R00774, EC 6.3.4.6). Catalysed by urea/guanidine carboxylase: EYB26_008437.
  Urea => Ammonia + HCO3-. Urea + 2 H2O <=> HCO3- + 2 Ammonia (R13420, EC 3.5.1.5). Catalysed by urease: EYB26_008255.
  2-Oxoglutarate => L-Glutamate. L-Alanine + 2-Oxoglutarate <=> Pyruvate + L-Glutamate (R00258, EC 2.6.1.2). Catalysed by alanine transaminase: EYB26_001531.
  2-Oxoglutarate => L-Glutamate. L-Aspartate + 2-Oxoglutarate <=> Oxaloacetate + L-Glutamate (R00355, EC 2.6.1.1). Catalysed by aspartate aminotransferase, cytoplasmic: EYB26_004776, EYB26_000287; aspartate aminotransferase, mitochondrial: EYB26_005243.

The pathway described above: Arginine biosynthesis - Talaromyces marneffei
KEGG pathway tmf00220
Class: Metabolism > Amino acid metabolism

## Modules complete in this genome
  Ornithine biosynthesis, glutamate => ornithine (M00028)
  Arginine biosynthesis, ornithine => arginine (M00844)
